Tetrahydrofolate interconversion in Ligilactobacillus pobuzihii

Class: One-carbon metabolism. Proteins placed by automatic annotation (unreviewed entries).

Member: glycine hydroxymethyltransferase (EC 2.1.2.1). Genes: glyA (IV66_GL000096, A0A0R2LSP9)
  (6R)-5,10-methylene-5,6,7,8-tetrahydrofolate + glycine + H2O = (6S)-5,6,7,8-tetrahydrofolate + L-serine [RHEA:15481]
Member: formate--tetrahydrofolate ligase (EC 6.3.4.3). Genes: fhs (IV66_GL000219, A0A0R2LMZ7)
  (6S)-5,6,7,8-tetrahydrofolate + formate + ATP = (6R)-10-formyltetrahydrofolate + ADP + phosphate [RHEA:20221]
Member: methylenetetrahydrofolate dehydrogenase (NADP(+)) (EC 1.5.1.5); methenyltetrahydrofolate cyclohydrolase (EC 3.5.4.9). Genes: folD (IV66_GL000976, A0A0R2L9C1)
  (6R)-5,10-methylene-5,6,7,8-tetrahydrofolate + NADP(+) = (6R)-5,10-methenyltetrahydrofolate + NADPH [RHEA:22812]
  (6R)-5,10-methenyltetrahydrofolate + H2O = (6R)-10-formyltetrahydrofolate + H(+) [RHEA:23700]
